AGORA2 Kingella denitrificans ATCC 33394: Alanine and aspartate metabolism
Organism: Kingella denitrificans ATCC 33394
7 reactions and 6 genes.
Reactions are grouped by the subsystem they have in other AGORA2 strains.

1. Alanine Racemase, EC 5.1.1.1
   L-alanine <-> D-alanine  (cytoplasm)
   Genes: HMPREF9098_RS06725

2. D-alanine--D-alanine ligase (EC 6.3.2.4)
   2 D-alanine + ATP -> ADP + D-Alanyl-D-alanine + H+ + phosphate  (cytoplasm)

3. D-Amino acid dehydrogenase, EC 1.4.99.1
   D-alanine + FAD + H2O -> FADH2 + Ammonium + Pyruvate  (cytoplasm)
   Genes: HMPREF9098_RS00960

4. L-Asparagine Amidohydrolase / Cyanoamino Acid Metabolism / Nitrogen Metabolism Ec:3.5.1.1 Ec:3.5.1.38
   L-asparagine + H2O -> L-aspartate + Ammonium  (cytoplasm)
   Genes: HMPREF9098_RS03360

5. Argininosuccinate Synthase, EC 6.3.4.5
   L-aspartate + ATP + L-citrulline -> AMP + N(omega)-(L-Arginino)succinate + H+ + Diphosphate  (cytoplasm)
   Genes: HMPREF9098_RS07410

6. Argininosuccinate Lyase, EC 4.3.2.1
   N(omega)-(L-Arginino)succinate <-> L-arginine + Fumarate  (cytoplasm)
   Genes: HMPREF9098_RS08825

7. Aspartate Transaminase, EC 2.6.1.1
   2-Oxoglutarate + L-aspartate <-> L-glutamate + Oxaloacetate  (cytoplasm)
   Genes: HMPREF9098_RS08340